MapMan bin: Protein modification > phosphorylation > AGC protein kinase superfamily > protein kinase (AGC-VIII)
Species: Populus trichocarpa
Database: MapMan bin assignment (PLAZA 5.0)
Identifier: 18.4.6.5
Parent bin: Protein modification > phosphorylation > AGC protein kinase superfamily

Genes assigned to this bin (20):
LOC7454701, LOC7463641, LOC7496845, LOC18102666, LOC7478632, LOC7482630, LOC18100057, LOC18097965, LOC7487037, LOC7454443, LOC7459164, LOC18105063, LOC7495941, LOC7462132, LOC7471178, LOC7478339, LOC7453915, LOC18098184, LOC18102228, LOC7467655
